Pathway: Galactose metabolism - Sinorhizobium prairiense
KEGG pathway spre00052
Organism: Sinorhizobium prairiense (Prokaryotes > Bacteria > Alphaproteobacteria > Sinorhizobium)
Projected from a reference pathway through KEGG orthologs, so not all of it need apply to this organism.
Only part of this genome's gene assignments is listed here.
Class: Metabolism > Carbohydrate metabolism

[Reactions]
  UDP-alpha-D-galactose <=> UDP-glucose. UDP-glucose <=> UDP-alpha-D-galactose (R00291, EC 5.1.3.2). Catalysed by UDP-glucose 4-epimerase: galE (N0Q91_15175), galE (N0Q91_29955).
  D-Galactonate => 2-Dehydro-3-deoxy-D-galactonate. D-Galactonate <=> 2-Dehydro-3-deoxy-D-galactonate + H2O (R03033, EC 4.2.1.6). Catalysed by galactonate dehydratase: dgoD (N0Q91_28325).

[Modules complete in this genome]
  Galactonate degradation, De Ley-Doudoroff pathway, galactonate => glycerate-3P (M00552)
